# Nicotinate and nicotinamide metabolism - Danio aesculapii (panther danio)
KEGG pathway daes00760
Organism: Danio aesculapii (panther danio) (Eukaryotes > Animals > Fishes > Cypriniformes)
Genes are placed on KEGG's reference pathway by orthology. The organism may not use every step.
Only part of this genome's gene assignments is listed here.
Class: Metabolism > Metabolism of cofactors and vitamins

[Reactions]
  Nicotinate D-ribonucleotide <=> Deamino-NAD+. ATP + Nicotinate D-ribonucleotide <=> Diphosphate + Deamino-NAD+ (R03005, EC 2.7.7.1, 2.7.7.18). Catalysed by nicotinamide mononucleotide adenylyltransferase: nmnat1 (130217077), nmnat2 (130245440).
  Deamino-NAD+ => NAD+. ATP + Deamino-NAD+ + L-Glutamine + H2O <=> AMP + Diphosphate + NAD+ + L-Glutamate (R00257, EC 6.3.5.1). Catalysed by NAD+ synthase (glutamine-hydrolysing): nadsyn1 (130232428).
  Nicotinate D-ribonucleotide <=> Nicotinate. Nicotinate D-ribonucleotide + Diphosphate + ADP + Orthophosphate <=> Nicotinate + 5-Phospho-alpha-D-ribose 1-diphosphate + ATP + H2O + H+ (R01724, EC 6.3.4.21). Catalysed by nicotinate phosphoribosyltransferase: naprt (130213680).
  Nicotinate D-ribonucleotide => Nicotinate D-ribonucleoside. Nicotinate D-ribonucleotide + H2O <=> Nicotinate D-ribonucleoside + Orthophosphate (R03346, EC 3.1.3.5). Catalysed by 5'-nucleotidase: 130219922, nt5c2b (130229510), nt5c2l1 (130236077), 130238638, nt5c2a (130239365), 130239702, nt5c1ab (130244940), nt5c1aa (130246991), nt5c1bb (130247637).
  Nicotinate D-ribonucleoside => Nicotinate D-ribonucleotide. Nicotinate D-ribonucleotide + ADP <=> Nicotinate D-ribonucleoside + ATP (R03347, EC 2.7.1.173). Catalysed by nicotinamide/nicotinate riboside kinase: mibp (130216363), 130221359, mibp2 (130245531).
  Deamino-NAD+ => Nicotinate D-ribonucleotide. Deamino-NAD+ + H2O <=> AMP + Nicotinate D-ribonucleotide (R03004, EC 3.6.1.22, 3.6.1.9). Catalysed by ectonucleotide pyrophosphatase/phosphodiesterase family member 1/3: 130246813, enpp1 (130247449); NAD+ diphosphatase: nudt12 (130233946), nudt13 (130238448).
  1-Methylnicotinamide => N1-Methyl-4-pyridone-5-carboxamide. 1-Methylnicotinamide + Oxygen + H2O <=> N1-Methyl-4-pyridone-5-carboxamide + Hydrogen peroxide + H+ (R04085, EC 1.2.3.1). Catalysed by aldehyde oxidase: aox6 (130215953), aox5 (130215954).
  1-Methylnicotinamide => N1-Methyl-2-pyridone-5-carboxamide. 1-Methylnicotinamide + Oxygen + H2O <=> N1-Methyl-2-pyridone-5-carboxamide + Hydrogen peroxide + H+ (R08408, EC 1.2.3.1). Catalysed by aldehyde oxidase: aox6, aox5.
  NAD+ => Nicotinamide D-ribonucleotide. NAD+ + H2O <=> AMP + Nicotinamide D-ribonucleotide (R00103, EC 3.6.1.22, 3.6.1.9). Catalysed by ectonucleotide pyrophosphatase/phosphodiesterase family member 1/3: 130246813, enpp1; NAD+ diphosphatase: nudt12, nudt13.
  Nicotinamide D-ribonucleotide <=> NAD+. ATP + Nicotinamide D-ribonucleotide <=> Diphosphate + NAD+ (R00137, EC 2.7.7.1, 2.7.7.18). Catalysed by nicotinamide mononucleotide adenylyltransferase: nmnat1, nmnat2.
  NAD+ => NADP+. ATP + NAD+ <=> ADP + NADP+ (R00104, EC 2.7.1.23). Catalysed by NAD+ kinase: nadk2 (130214312), nadka (130234303), nadkb (130245721).
  NAD+ => Nicotinamide. NAD+ + Histone N6-acetyl-L-lysine + H2O <=> Nicotinamide + Histone-L-lysine + O-Acetyl-ADP-ribose + H+ (R10633, EC 2.3.1.286). Catalysed by NAD-dependent protein deacetylase sirtuin 3: sirt3 (130232964), si:dkey-103i16.6 (130246000); NAD-dependent protein deacetylase sirtuin 5: 130239033.
  NAD+ => Nicotinamide. NAD+ + Protein N6-acetyl-L-lysine + H2O <=> Nicotinamide + Protein lysine + O-Acetyl-ADP-ribose + H+ (R10634, EC 2.3.1.286). Catalysed by NAD-dependent protein deacetylase sirtuin 3: sirt3, si:dkey-103i16.6; NAD-dependent protein deacetylase sirtuin 5: 130239033.
  NAD+ <=> NADP+. NADPH + NAD+ + H+ <=> NADP+ + NADH + H+ (R13176, EC 7.1.1.1). Catalysed by proton-translocating NAD(P)+ transhydrogenase: nnt (130214195), 130245604.
  Nicotinamide D-ribonucleotide <=> Nicotinamide. Nicotinamide D-ribonucleotide + Diphosphate <=> Nicotinamide + 5-Phospho-alpha-D-ribose 1-diphosphate (R01271, EC 2.4.2.12). Catalysed by nicotinamide phosphoribosyltransferase: nampt1 (130223386), nampt2 (130237423).
  Nicotinamide D-ribonucleotide => Nicotinamide-beta-riboside. Nicotinamide D-ribonucleotide + H2O <=> Nicotinamide-beta-riboside + Orthophosphate (R02323, EC 3.1.3.5). Catalysed by 5'-nucleotidase: 130219922, nt5c2b, nt5c2l1, 130238638, nt5c2a, 130239702, nt5c1ab, nt5c1aa, nt5c1bb.
  Nicotinamide-beta-riboside => Nicotinamide D-ribonucleotide. ATP + Nicotinamide-beta-riboside <=> ADP + Nicotinamide D-ribonucleotide (R02324, EC 2.7.1.22). Catalysed by nicotinamide/nicotinate riboside kinase: mibp, 130221359, mibp2.
